IMP biosynthesis via de novo pathway in Salimicrobium jeotgali

Class: Purine metabolism. Proteins placed by automatic annotation (unreviewed entries).

Sub-pathway: IMP from 5-formamido-1-(5-phospho-D-ribosyl)imidazole-4-carboxamide
Step 1 of 1: IMP cyclohydrolase (EC 3.5.4.10); phosphoribosylaminoimidazolecarboxamide formyltransferase (EC 2.1.2.3). Genes: purH (MJ3_03262, K2FNA7)
  IMP + H2O = 5-formamido-1-(5-phospho-D-ribosyl)imidazole-4-carboxamide [RHEA:18445]
  (6R)-10-formyltetrahydrofolate + 5-amino-1-(5-phospho-beta-D-ribosyl)imidazole-4-carboxamide = 5-formamido-1-(5-phospho-D-ribosyl)imidazole-4-carboxamide + (6S)-5,6,7,8-tetrahydrofolate [RHEA:22192]

Sub-pathway: N(1)-(5-phospho-D-ribosyl)glycinamide from 5-phospho-alpha-D-ribose 1-diphosphate
Step 1 of 2: amidophosphoribosyltransferase (EC 2.4.2.14). Genes: purF (MJ3_03247, K2GBI3)
  5-phospho-beta-D-ribosylamine + L-glutamate + diphosphate = 5-phospho-alpha-D-ribose 1-diphosphate + L-glutamine + H2O [RHEA:14905]
Step 2 of 2: phosphoribosylamine--glycine ligase (EC 6.3.4.13). Genes: purD (MJ3_03267, K2GDS4)
  5-phospho-beta-D-ribosylamine + glycine + ATP = N(1)-(5-phospho-beta-D-ribosyl)glycinamide + ADP + phosphate + H(+) [RHEA:17453]

Sub-pathway: N(2)-formyl-N(1)-(5-phospho-D-ribosyl)glycinamide from N(1)-(5-phospho-D-ribosyl)glycinamide (10-formyl THF route)
Step 1 of 1: phosphoribosylglycinamide formyltransferase 1 (EC 2.1.2.2). Genes: purN (MJ3_03257, K2H9V1)
  N(1)-(5-phospho-beta-D-ribosyl)glycinamide + (6R)-10-formyltetrahydrofolate = N(2)-formyl-N(1)-(5-phospho-beta-D-ribosyl)glycinamide + (6S)-5,6,7,8-tetrahydrofolate + H(+) [RHEA:15053]

Sub-pathway: 5-amino-1-(5-phospho-D-ribosyl)imidazole from N(2)-formyl-N(1)-(5-phospho-D-ribosyl)glycinamide
Step 1 of 2: phosphoribosylformylglycinamidine synthase (EC 6.3.5.3). Genes: purL (MJ3_03242, K2GDR9), purS (MJ3_03232, K2H9U4)
  N(2)-formyl-N(1)-(5-phospho-beta-D-ribosyl)glycinamide + L-glutamine + ATP + H2O = 2-formamido-N(1)-(5-O-phospho-beta-D-ribosyl)acetamidine + L-glutamate + ADP + phosphate + H(+) [RHEA:17129]
Step 1 of 2: phosphoribosylformylglycinamidine synthase (EC 6.3.5.3); glutaminase (EC 3.5.1.2). Genes: purQ (MJ3_03237, K2FNA3)
  N(2)-formyl-N(1)-(5-phospho-beta-D-ribosyl)glycinamide + L-glutamine + ATP + H2O = 2-formamido-N(1)-(5-O-phospho-beta-D-ribosyl)acetamidine + L-glutamate + ADP + phosphate + H(+) [RHEA:17129]
  L-glutamine + H2O = L-glutamate + NH4(+) [RHEA:15889]
Step 2 of 2: phosphoribosylformylglycinamidine cyclo-ligase (EC 6.3.3.1). Genes: purM (MJ3_03252, K2GPV3)
  2-formamido-N(1)-(5-O-phospho-beta-D-ribosyl)acetamidine + ATP = 5-amino-1-(5-phospho-beta-D-ribosyl)imidazole + ADP + phosphate + H(+) [RHEA:23032]

Sub-pathway: 5-amino-1-(5-phospho-D-ribosyl)imidazole-4-carboxylate from 5-amino-1-(5-phospho-D-ribosyl)imidazole (N5-CAIR route)
Step 1 of 2: 5-(carboxyamino)imidazole ribonucleotide synthase (EC 6.3.4.18). Genes: purK (MJ3_03217, K2GDR2)
  5-amino-1-(5-phospho-beta-D-ribosyl)imidazole + hydrogencarbonate + ATP = 5-carboxyamino-1-(5-phospho-D-ribosyl)imidazole + ADP + phosphate + 2 H(+) [RHEA:19317]
Step 2 of 2: 5-(carboxyamino)imidazole ribonucleotide mutase (EC 5.4.99.18). Genes: purE (MJ3_03212, K2FN97)
  5-carboxyamino-1-(5-phospho-D-ribosyl)imidazole + H(+) = 5-amino-1-(5-phospho-D-ribosyl)imidazole-4-carboxylate [RHEA:13193]

Sub-pathway: 5-amino-1-(5-phospho-D-ribosyl)imidazole-4-carboxamide from 5-amino-1-(5-phospho-D-ribosyl)imidazole-4-carboxylate
Step 1 of 2: phosphoribosylaminoimidazolesuccinocarboxamide synthase (EC 6.3.2.6). Genes: purC (MJ3_03227, K2GPU8)
  5-amino-1-(5-phospho-D-ribosyl)imidazole-4-carboxylate + L-aspartate + ATP = (2S)-2-[5-amino-1-(5-phospho-beta-D-ribosyl)imidazole-4-carboxamido]succinate + ADP + phosphate + 2 H(+) [RHEA:22628]
Step 2 of 2: adenylosuccinate lyase (EC 4.3.2.2). Genes: MJ3_03222 (K2GBH9)
  (2S)-2-[5-amino-1-(5-phospho-beta-D-ribosyl)imidazole-4-carboxamido]succinate = 5-amino-1-(5-phospho-beta-D-ribosyl)imidazole-4-carboxamide + fumarate [RHEA:23920]
  N(6)-(1,2-dicarboxyethyl)-AMP = fumarate + AMP [RHEA:16853]

Sub-pathway: formate from 10-formyl-5,6,7,8-tetrahydrofolate
Step 1 of 1: formyltetrahydrofolate deformylase (EC 3.5.1.10). Genes: purU (MJ3_03172, K2GBG9)
  (6R)-10-formyltetrahydrofolate + H2O = (6S)-5,6,7,8-tetrahydrofolate + formate + H(+) [RHEA:19833]
